# Bostr.2128s0141 targets

Organism: Boechera stricta
Source: PlantRegMap
Method: promoter scan with the factor's binding motif, no further support

Genes with the motif in their promoter (1182):
Bostr.0124s0053, Bostr.0124s0057, Bostr.0124s0058, Bostr.0124s0073, Bostr.0124s0080, Bostr.0124s0129, Bostr.0124s0177, Bostr.0124s0180, Bostr.0556s0008, Bostr.0556s0015, Bostr.0556s0021, Bostr.0556s0024, Bostr.0556s0029, Bostr.0556s0047, Bostr.0556s0065, Bostr.0556s0151, Bostr.0556s0159, Bostr.0556s0162, Bostr.0556s0164, Bostr.0556s0165, Bostr.0556s0167, Bostr.0556s0230, Bostr.0556s0262, Bostr.0556s0276, Bostr.0556s0279,
Bostr.0556s0352, Bostr.0556s0382, Bostr.0556s0391, Bostr.0556s0399, Bostr.0556s0410, Bostr.0556s0412, Bostr.0556s0427, Bostr.0556s0438, Bostr.0556s0446, Bostr.0556s0465, Bostr.0556s0478, Bostr.0556s0497, Bostr.0556s0522, Bostr.0556s0529, Bostr.0556s0549, Bostr.0556s0579, Bostr.0556s0615, Bostr.0556s0646, Bostr.0556s0671, Bostr.0556s0690, Bostr.0556s0699, Bostr.0556s0717, Bostr.0556s0736, Bostr.0556s0759, Bostr.0556s0764,
Bostr.0556s0779, Bostr.0568s0009, Bostr.0568s0019, Bostr.0568s0020, Bostr.0568s0035, Bostr.0568s0053, Bostr.0568s0055, Bostr.0568s0070, Bostr.0568s0074, Bostr.0568s0128, Bostr.0568s0146, Bostr.0568s0187, Bostr.0568s0192, Bostr.0568s0261, Bostr.0568s0264, Bostr.0568s0304, Bostr.0568s0325, Bostr.0568s0328, Bostr.0568s0346, Bostr.0568s0362, Bostr.0568s0380, Bostr.0568s0383, Bostr.0568s0434, Bostr.0568s0481, Bostr.0568s0484,
Bostr.0568s0486, Bostr.0568s0495, Bostr.0568s0507, Bostr.0568s0508, Bostr.0568s0538, Bostr.0568s0553, Bostr.0568s0554, Bostr.0568s0555, Bostr.0568s0559, Bostr.0568s0560, Bostr.0597s0020, Bostr.0597s0041, Bostr.0597s0094, Bostr.0597s0095, Bostr.0597s0101, Bostr.0597s0119, Bostr.0597s0130, Bostr.0597s0151, Bostr.0597s0154, Bostr.0597s0201, Bostr.0697s0009, Bostr.0697s0032, Bostr.0697s0086, Bostr.0697s0099, Bostr.0697s0100,
Bostr.0697s0101, Bostr.0941s0001, Bostr.10040s0032, Bostr.10040s0047, Bostr.10040s0120, Bostr.10040s0122, Bostr.10040s0128, Bostr.10040s0177, Bostr.10040s0187, Bostr.10040s0210, Bostr.10040s0215, Bostr.10040s0232, Bostr.10040s0245, Bostr.10040s0280, Bostr.10040s0343, Bostr.10040s0345, Bostr.10040s0346, Bostr.10058s0020, Bostr.10058s0036, Bostr.10064s0012, Bostr.10064s0013, Bostr.10064s0031, Bostr.10064s0036, Bostr.10089s0020, Bostr.10199s0002,
Bostr.10199s0016, Bostr.10199s0039, Bostr.10199s0111, Bostr.10199s0114, Bostr.10199s0126, Bostr.10199s0161, Bostr.10273s0061, Bostr.10273s0062, Bostr.10273s0063, Bostr.10273s0074, Bostr.10273s0110, Bostr.10273s0117, Bostr.10273s0143, Bostr.10273s0177, Bostr.10273s0181, Bostr.10273s0188, Bostr.10273s0197, Bostr.10273s0244, Bostr.10273s0256, Bostr.10273s0273, Bostr.10273s0281, Bostr.10273s0284, Bostr.10273s0294, Bostr.10273s0295, Bostr.10273s0296,
Bostr.10273s0314, Bostr.10273s0332, Bostr.10273s0335, Bostr.10273s0349, Bostr.10273s0367, Bostr.10273s0448, Bostr.10273s0469, Bostr.10273s0473, Bostr.10323s0001, Bostr.1040s0023, Bostr.1040s0028, Bostr.10689s0009, Bostr.10689s0012, Bostr.10689s0017, Bostr.10689s0032, Bostr.10689s0075, Bostr.10689s0088, Bostr.11214s0002, Bostr.11488s0005, Bostr.1166s0001, Bostr.11793s0076, Bostr.11793s0127, Bostr.12302s0080, Bostr.12302s0090, Bostr.12645s0006,
Bostr.12645s0027, Bostr.12659s0041, Bostr.12659s0074, Bostr.12659s0076, Bostr.12659s0104, Bostr.12659s0123, Bostr.12659s0167, Bostr.12659s0172, Bostr.12659s0174, Bostr.12659s0256, Bostr.12659s0291, Bostr.12659s0298, Bostr.12659s0361, Bostr.12659s0389, Bostr.12659s0398, Bostr.12722s0035, Bostr.13083s0062, Bostr.13129s0005, Bostr.13129s0012, Bostr.13129s0022, Bostr.13129s0041, Bostr.13129s0042, Bostr.13129s0109, Bostr.13129s0115, Bostr.13129s0140,
Bostr.13129s0141, Bostr.13129s0149, Bostr.13129s0168, Bostr.13129s0181, Bostr.13129s0206, Bostr.13129s0227, Bostr.13129s0231, Bostr.13129s0237, Bostr.13129s0258, Bostr.13129s0270, Bostr.13129s0297, Bostr.13129s0329, Bostr.13129s0336, Bostr.13129s0417, Bostr.13129s0418, Bostr.13129s0427, Bostr.13129s0447, Bostr.13129s0448, Bostr.13129s0467, Bostr.13129s0493, Bostr.13158s0007, Bostr.13158s0056, Bostr.13158s0058, Bostr.13158s0105, Bostr.13158s0118,
Bostr.13158s0147, Bostr.13158s0159, Bostr.13158s0200, Bostr.13158s0211, Bostr.13158s0244, Bostr.13158s0301, Bostr.13158s0303, Bostr.13158s0317, Bostr.13158s0349, Bostr.13158s0359, Bostr.13175s0002, Bostr.13175s0005, Bostr.13175s0073, Bostr.13208s0009, Bostr.13208s0010, Bostr.13208s0036, Bostr.13208s0037, Bostr.13208s0040, Bostr.13404s0005, Bostr.13671s0004, Bostr.13671s0033, Bostr.13671s0034, Bostr.13671s0061, Bostr.13671s0118, Bostr.13671s0123,
Bostr.13671s0178, Bostr.13671s0190, Bostr.13671s0198, Bostr.13671s0199, Bostr.13671s0203, Bostr.13671s0206, Bostr.13671s0211, Bostr.13671s0212, Bostr.13671s0213, Bostr.13671s0258, Bostr.13671s0285, Bostr.13671s0336, Bostr.13671s0353, Bostr.13671s0355, Bostr.13671s0399, Bostr.13671s0427, Bostr.13722s0003, Bostr.14419s0014, Bostr.14419s0028, Bostr.14419s0059, Bostr.14547s0005, Bostr.14547s0006, Bostr.14547s0024, Bostr.14547s0025, Bostr.1456s0001,
Bostr.1460s0020, Bostr.1460s0030, Bostr.1460s0061, Bostr.1460s0089, Bostr.1460s0145, Bostr.1460s0152, Bostr.1460s0156, Bostr.1460s0170, Bostr.1460s0172, Bostr.1460s0178, Bostr.1460s0180, Bostr.14881s0001, Bostr.14881s0011, Bostr.15374s0003, Bostr.15654s0038, Bostr.15654s0044, Bostr.15654s0087, Bostr.15697s0003, Bostr.15697s0015, Bostr.15697s0026, Bostr.15697s0061, Bostr.15697s0095, Bostr.15697s0133, Bostr.15697s0139, Bostr.15697s0143,
Bostr.15697s0192, Bostr.15697s0196, Bostr.15697s0234, Bostr.15697s0342, Bostr.15697s0345, Bostr.15697s0346, Bostr.15697s0355, Bostr.15697s0389, Bostr.15697s0406, Bostr.15697s0420, Bostr.15774s0008, Bostr.15774s0032, Bostr.15774s0040, Bostr.15774s0097, Bostr.15774s0133, Bostr.15774s0139, Bostr.15774s0143, Bostr.15774s0211, Bostr.15774s0234, Bostr.15774s0272, Bostr.15774s0282, Bostr.15774s0326, Bostr.15774s0345, Bostr.15774s0351, Bostr.15860s0005,
Bostr.16335s0010, Bostr.16335s0014, Bostr.16335s0040, Bostr.16335s0055, Bostr.17583s0001, Bostr.17584s0009, Bostr.17584s0011, Bostr.17584s0013, Bostr.18351s0005, Bostr.18351s0013, Bostr.18351s0091, Bostr.18351s0104, Bostr.18351s0187, Bostr.18351s0188, Bostr.18351s0233, Bostr.18351s0238, Bostr.18351s0243, Bostr.18351s0286, Bostr.18351s0297, Bostr.18351s0309, Bostr.18351s0336, Bostr.18351s0345, Bostr.18351s0390, Bostr.18473s0012, Bostr.18473s0083,
Bostr.18473s0093, Bostr.18473s0149, Bostr.18473s0153, Bostr.18473s0178, Bostr.18473s0180, Bostr.18473s0182, Bostr.18473s0185, Bostr.18473s0222, Bostr.18473s0227, Bostr.18473s0299, Bostr.18473s0301, Bostr.18473s0366, Bostr.18473s0373, Bostr.18473s0376, Bostr.18473s0388, Bostr.18473s0395, Bostr.19046s0020, Bostr.19046s0069, Bostr.19046s0083, Bostr.19424s0004, Bostr.19424s0031, Bostr.19424s0032, Bostr.19424s0132, Bostr.19424s0139, Bostr.19424s0201,
Bostr.19424s0240, Bostr.19424s0266, Bostr.19424s0282, Bostr.19424s0305, Bostr.19424s0333, Bostr.19424s0346, Bostr.19424s0362, Bostr.19424s0363, Bostr.19424s0366, Bostr.19424s0390, Bostr.19424s0394, Bostr.19424s0479, Bostr.19424s0530, Bostr.19424s0533, Bostr.19424s0553, Bostr.19424s0570, Bostr.19424s0604, Bostr.19424s0625, Bostr.19424s0647, Bostr.19424s0677, Bostr.19424s0688, Bostr.19424s0738, Bostr.19424s0753, Bostr.19424s0764, Bostr.19424s0816,
Bostr.19424s0848, Bostr.19424s0913, Bostr.19424s0922, Bostr.19424s0929, Bostr.19424s0935, Bostr.19424s0987, Bostr.19424s1036, Bostr.19424s1052, Bostr.19424s1083, Bostr.19424s1108, Bostr.19424s1124, Bostr.19427s0040, Bostr.19427s0051, Bostr.19427s0054, Bostr.20055s0001, Bostr.20055s0037, Bostr.20129s0038, Bostr.20129s0050, Bostr.20129s0075, Bostr.20129s0101, Bostr.20129s0182, Bostr.20129s0227, Bostr.20129s0273, Bostr.20129s0319, Bostr.20129s0372,
Bostr.20129s0389, Bostr.20129s0421, Bostr.20129s0461, Bostr.20129s0496, Bostr.20129s0520, Bostr.2021s0074, Bostr.2021s0111, Bostr.2021s0113, Bostr.2021s0129, Bostr.20505s0006, Bostr.20505s0012, Bostr.20505s0017, Bostr.20505s0043, Bostr.20505s0143, Bostr.20505s0145, Bostr.20505s0150, Bostr.20505s0167, Bostr.20505s0177, Bostr.20505s0186, Bostr.20505s0189, Bostr.20903s0007, Bostr.20903s0018, Bostr.20903s0049, Bostr.20903s0064, Bostr.20968s0001,
Bostr.2128s0008, Bostr.2128s0021, Bostr.2128s0024, Bostr.2128s0029, Bostr.2128s0030, Bostr.2128s0087, Bostr.2128s0110, Bostr.2128s0121, Bostr.2128s0126, Bostr.2128s0135, Bostr.2128s0142, Bostr.2128s0145, Bostr.2128s0157, Bostr.2128s0168, Bostr.2128s0172, Bostr.2128s0174, Bostr.21554s0001, Bostr.21734s0002, Bostr.21942s0011, Bostr.2199s0052, Bostr.22157s0028, Bostr.22157s0060, Bostr.22157s0079, Bostr.22157s0094, Bostr.22157s0120,
Bostr.22157s0121, Bostr.22157s0123, Bostr.22157s0132, Bostr.22157s0174, Bostr.22252s0022, Bostr.22252s0035, Bostr.22252s0143, Bostr.22252s0159, Bostr.22252s0199, Bostr.22252s0230, Bostr.22252s0273, Bostr.22252s0274, Bostr.22252s0287, Bostr.22252s0307, Bostr.22252s0360, Bostr.22820s0001, Bostr.23172s0001, Bostr.23568s0001, Bostr.23794s0005, Bostr.23794s0043, Bostr.23794s0083, Bostr.23794s0113, Bostr.23794s0147, Bostr.23794s0155, Bostr.23794s0159,
Bostr.23794s0259, Bostr.23794s0287, Bostr.23794s0326, Bostr.23794s0330, Bostr.23794s0356, Bostr.23794s0443, Bostr.23794s0464, Bostr.23794s0544, Bostr.23794s0559, Bostr.23794s0565, Bostr.23794s0567, Bostr.23794s0578, Bostr.23794s0601, Bostr.23794s0616, Bostr.23794s0620, Bostr.23794s0621, Bostr.23794s0630, Bostr.23794s0631, Bostr.23794s0649, Bostr.23794s0651, Bostr.23794s0668, Bostr.23794s0680, Bostr.23794s0685, Bostr.23794s0737, Bostr.23794s0844,
Bostr.23794s0860, Bostr.23794s0877, Bostr.2392s0038, Bostr.23997s0015, Bostr.2401s0001, Bostr.24340s0003, Bostr.24399s0012, Bostr.24399s0041, Bostr.24399s0043, Bostr.24513s0102, Bostr.24513s0139, Bostr.24513s0150, Bostr.24513s0159, Bostr.24513s0178, Bostr.24513s0181, Bostr.25219s0033, Bostr.25219s0046, Bostr.25219s0050, Bostr.25219s0122, Bostr.25219s0172, Bostr.25219s0181, Bostr.25219s0182, Bostr.25219s0206, Bostr.25219s0211, Bostr.25219s0248,
Bostr.25219s0249, Bostr.25219s0254, Bostr.25219s0256, Bostr.25219s0265, Bostr.25219s0274, Bostr.25219s0275, Bostr.25219s0285, Bostr.25219s0296, Bostr.25219s0316, Bostr.25219s0331, Bostr.25219s0358, Bostr.25219s0377, Bostr.25219s0383, Bostr.25219s0384, Bostr.25219s0389, Bostr.25219s0409, Bostr.25219s0414, Bostr.25219s0440, Bostr.25219s0444, Bostr.25219s0468, Bostr.25219s0472, Bostr.25219s0485, Bostr.25219s0507, Bostr.25219s0532, Bostr.25219s0533,
Bostr.25219s0556, Bostr.25219s0573, Bostr.25375s0002, Bostr.25375s0028, Bostr.25375s0033, Bostr.25375s0034, Bostr.25375s0035, Bostr.25463s0098, Bostr.25463s0101, Bostr.25463s0146, Bostr.25463s0166, Bostr.25463s0178, Bostr.25463s0193, Bostr.25463s0204, Bostr.25463s0210, Bostr.25463s0235, Bostr.25463s0247, Bostr.25463s0249, Bostr.25463s0261, Bostr.25463s0363, Bostr.25463s0366, Bostr.25463s0376, Bostr.25463s0414, Bostr.25494s0025, Bostr.25542s0003,
Bostr.25542s0046, Bostr.25542s0069, Bostr.25542s0070, Bostr.25542s0078, Bostr.25542s0079, Bostr.25542s0081, Bostr.25542s0136, Bostr.25542s0139, Bostr.25542s0180, Bostr.25570s0009, Bostr.25570s0024, Bostr.2570s0020, Bostr.2570s0026, Bostr.2570s0044, Bostr.2570s0063, Bostr.2570s0077, Bostr.2570s0079, Bostr.2570s0082, Bostr.2570s0100, Bostr.2570s0102, Bostr.2570s0103, Bostr.2570s0166, Bostr.2570s0172, Bostr.2570s0220, Bostr.2570s0235,
Bostr.2570s0251, Bostr.2570s0262, Bostr.2570s0269, Bostr.2570s0272, Bostr.2570s0292, Bostr.2570s0294, Bostr.2570s0295, Bostr.2570s0327, Bostr.2570s0338, Bostr.25849s0003, Bostr.25849s0004, Bostr.25993s0092, Bostr.25993s0149, Bostr.25993s0209, Bostr.25993s0223, Bostr.25993s0313, Bostr.25993s0390, Bostr.25993s0406, Bostr.25993s0407, Bostr.25993s0419, Bostr.25993s0446, Bostr.25993s0466, Bostr.25993s0478, Bostr.25993s0594, Bostr.26326s0021,
Bostr.26326s0028, Bostr.26326s0055, Bostr.26326s0081, Bostr.26326s0084, Bostr.26326s0110, Bostr.26326s0148, Bostr.26527s0024, Bostr.26527s0051, Bostr.26527s0124, Bostr.26527s0275, Bostr.26527s0321, Bostr.26527s0342, Bostr.26527s0345, Bostr.26527s0362, Bostr.26527s0370, Bostr.26527s0375, Bostr.26527s0382, Bostr.26527s0432, Bostr.26527s0433, Bostr.26527s0471, Bostr.26675s0007, Bostr.26675s0015, Bostr.26675s0055, Bostr.26675s0064, Bostr.26675s0096,
Bostr.26675s0109, Bostr.26675s0112, Bostr.26675s0113, Bostr.26675s0161, Bostr.26675s0205, Bostr.26675s0217, Bostr.26675s0234, Bostr.26675s0239, Bostr.26675s0240, Bostr.26675s0241, Bostr.26675s0243, Bostr.26675s0318, Bostr.26675s0429, Bostr.26675s0443, Bostr.26675s0448, Bostr.26675s0450, Bostr.26833s0019, Bostr.26833s0049, Bostr.26833s0074, Bostr.26833s0076, Bostr.26833s0090, Bostr.26833s0105, Bostr.26833s0121, Bostr.26833s0136, Bostr.26833s0139,
Bostr.26833s0157, Bostr.26833s0192, Bostr.26833s0231, Bostr.26833s0232, Bostr.26833s0235, Bostr.26833s0259, Bostr.26833s0279, Bostr.26833s0329, Bostr.26833s0331, Bostr.26833s0350, Bostr.26833s0394, Bostr.26833s0420, Bostr.26833s0449, Bostr.26833s0451, Bostr.26833s0535, Bostr.26833s0569, Bostr.26833s0572, Bostr.26833s0583, Bostr.26833s0589, Bostr.26833s0596, Bostr.26833s0626, Bostr.26833s0653, Bostr.26833s0658, Bostr.26833s0662, Bostr.26833s0668,
Bostr.26833s0682, Bostr.26833s0694, Bostr.26833s0715, Bostr.26833s0718, Bostr.26833s0724, Bostr.26833s0780, Bostr.26833s0784, Bostr.26833s0786, Bostr.26833s0821, Bostr.26833s0867, Bostr.26833s0873, Bostr.26833s0909, Bostr.26833s0926, Bostr.26833s0949, Bostr.26833s0964, Bostr.26959s0032, Bostr.26959s0038, Bostr.26959s0137, Bostr.26959s0143, Bostr.26959s0155, Bostr.26959s0177, Bostr.26959s0198, Bostr.26959s0205, Bostr.26959s0223, Bostr.26959s0229,
Bostr.26959s0240, Bostr.26959s0290, Bostr.26959s0328, Bostr.26959s0341, Bostr.26959s0429, Bostr.27895s0001, Bostr.27895s0015, Bostr.27895s0017, Bostr.27895s0018, Bostr.27895s0026, Bostr.27895s0041, Bostr.27895s0048, Bostr.27895s0050, Bostr.27895s0076, Bostr.27895s0078, Bostr.27991s0018, Bostr.27991s0049, Bostr.27991s0057, Bostr.27991s0076, Bostr.27991s0094, Bostr.27991s0112, Bostr.27991s0122, Bostr.27991s0125, Bostr.27991s0131, Bostr.27991s0132,
Bostr.27991s0169, Bostr.27991s0183, Bostr.27991s0184, Bostr.27991s0187, Bostr.27991s0188, Bostr.27991s0191, Bostr.27991s0204, Bostr.28243s0036, Bostr.28243s0046, Bostr.28243s0060, Bostr.28243s0065, Bostr.28243s0067, Bostr.28625s0001, Bostr.28625s0015, Bostr.28625s0036, Bostr.28625s0038, Bostr.28625s0074, Bostr.28625s0117, Bostr.28625s0136, Bostr.28625s0153, Bostr.28625s0173, Bostr.28625s0196, Bostr.28625s0204, Bostr.28625s0228, Bostr.28625s0239,
Bostr.28625s0270, Bostr.28625s0277, Bostr.28625s0282, Bostr.28625s0299, Bostr.28625s0302, Bostr.28625s0315, Bostr.28625s0319, Bostr.28794s0016, Bostr.28794s0027, Bostr.28794s0029, Bostr.28794s0037, Bostr.2902s0018, Bostr.2902s0033, Bostr.2902s0037, Bostr.2902s0038, Bostr.2902s0042, Bostr.2902s0119, Bostr.2902s0120, Bostr.2902s0149, Bostr.2902s0159, Bostr.2902s0180, Bostr.2902s0181, Bostr.2902s0197, Bostr.2902s0244, Bostr.2902s0292,
Bostr.2902s0354, Bostr.2902s0360, Bostr.2902s0364, Bostr.2902s0366, Bostr.2902s0367, Bostr.2902s0384, Bostr.2902s0388, Bostr.2902s0392, Bostr.29044s0027, Bostr.29044s0066, Bostr.29044s0094, Bostr.29223s0137, Bostr.29223s0150, Bostr.29223s0153, Bostr.29223s0162, Bostr.29223s0168, Bostr.29223s0175, Bostr.29223s0185, Bostr.29223s0186, Bostr.29223s0187, Bostr.29246s0015, Bostr.29246s0032, Bostr.29246s0033, Bostr.29268s0004, Bostr.29344s0002,
Bostr.29505s0004, Bostr.29505s0029, Bostr.29505s0038, Bostr.29505s0040, Bostr.29514s0019, Bostr.29514s0021, Bostr.29514s0024, Bostr.29514s0055, Bostr.29827s0018, Bostr.29827s0020, Bostr.29827s0027, Bostr.29827s0028, Bostr.29827s0081, Bostr.29827s0082, Bostr.29827s0087, Bostr.29827s0102, Bostr.29827s0127, Bostr.29827s0142, Bostr.29827s0254, Bostr.29827s0296, Bostr.2983s0002, Bostr.2983s0012, Bostr.2983s0013, Bostr.2983s0029, Bostr.2983s0030,
Bostr.2983s0040, Bostr.2983s0048, Bostr.2983s0110, Bostr.2983s0132, Bostr.2983s0158, Bostr.2983s0198, Bostr.2983s0201, Bostr.30057s0022, Bostr.30057s0052, Bostr.30057s0053, Bostr.30057s0057, Bostr.30057s0070, Bostr.30057s0090, Bostr.30275s0015, Bostr.30275s0110, Bostr.30275s0115, Bostr.30275s0120, Bostr.30275s0146, Bostr.30275s0151, Bostr.30275s0166, Bostr.30275s0219, Bostr.30275s0266, Bostr.30275s0292, Bostr.30275s0309, Bostr.30275s0338,
Bostr.30275s0343, Bostr.30275s0348, Bostr.30275s0375, Bostr.30275s0468, Bostr.3053s0006, Bostr.30671s0001, Bostr.3148s0014, Bostr.3148s0053, Bostr.3148s0055, Bostr.3148s0065, Bostr.3148s0078, Bostr.3148s0089, Bostr.3148s0107, Bostr.3148s0120, Bostr.3148s0146, Bostr.3148s0167, Bostr.3148s0168, Bostr.3148s0240, Bostr.3148s0251, Bostr.3148s0268, Bostr.3279s0010, Bostr.3288s0018, Bostr.3288s0030, Bostr.3288s0082, Bostr.3288s0087,
Bostr.3288s0106, Bostr.3288s0128, Bostr.3288s0135, Bostr.3288s0180, Bostr.3288s0192, Bostr.3288s0195, Bostr.3359s0056, Bostr.3359s0076, Bostr.3359s0114, Bostr.3359s0118, Bostr.3359s0119, Bostr.3359s0125, Bostr.3359s0136, Bostr.3359s0152, Bostr.3359s0167, Bostr.3640s0014, Bostr.3640s0015, Bostr.3640s0030, Bostr.3640s0045, Bostr.3640s0088, Bostr.3640s0090, Bostr.3640s0095, Bostr.3640s0097, Bostr.3640s0135, Bostr.3640s0165,
Bostr.3751s0041, Bostr.3877s0012, Bostr.3877s0033, Bostr.4485s0012, Bostr.4485s0013, Bostr.4824s0021, Bostr.4824s0051, Bostr.4824s0062, Bostr.4825s0011, Bostr.5022s0046, Bostr.5022s0051, Bostr.5022s0052, Bostr.5022s0091, Bostr.5022s0145, Bostr.5022s0151, Bostr.5325s0062, Bostr.5325s0077, Bostr.5325s0078, Bostr.5325s0080, Bostr.5325s0090, Bostr.5325s0094, Bostr.5763s0001, Bostr.5763s0021, Bostr.5763s0023, Bostr.6251s0026,
Bostr.6251s0030, Bostr.6251s0089, Bostr.6251s0135, Bostr.6251s0149, Bostr.6251s0161, Bostr.6251s0162, Bostr.6251s0171, Bostr.6758s0007, Bostr.6758s0026, Bostr.6758s0029, Bostr.6758s0034, Bostr.6758s0035, Bostr.6758s0037, Bostr.6758s0048, Bostr.6758s0052, Bostr.6773s0007, Bostr.6864s0071, Bostr.6864s0096, Bostr.6864s0116, Bostr.6864s0119, Bostr.6864s0125, Bostr.6864s0138, Bostr.6864s0144, Bostr.6864s0151, Bostr.6864s0155,
Bostr.6864s0167, Bostr.6864s0221, Bostr.6864s0232, Bostr.7128s0044, Bostr.7128s0045, Bostr.7128s0082, Bostr.7128s0083, Bostr.7128s0089, Bostr.7128s0099, Bostr.7128s0105, Bostr.7128s0109, Bostr.7128s0171, Bostr.7128s0174, Bostr.7128s0179, Bostr.7128s0182, Bostr.7128s0233, Bostr.7128s0239, Bostr.7128s0240, Bostr.7128s0260, Bostr.7128s0275, Bostr.7128s0284, Bostr.7128s0285, Bostr.7128s0287, Bostr.7128s0302, Bostr.7128s0344,
Bostr.7128s0353, Bostr.7128s0476, Bostr.7128s0477, Bostr.7128s0480, Bostr.7128s0514, Bostr.7128s0537, Bostr.7128s0558, Bostr.7128s0588, Bostr.7128s0589, Bostr.7128s0603, Bostr.7128s0643, Bostr.7128s0649, Bostr.7128s0677, Bostr.7128s0680, Bostr.7128s0693, Bostr.7128s0709, Bostr.7200s0004, Bostr.7200s0026, Bostr.7200s0047, Bostr.7200s0053, Bostr.7200s0056, Bostr.7200s0093, Bostr.7200s0099, Bostr.7200s0162, Bostr.7200s0163,
Bostr.7200s0166, Bostr.7200s0186, Bostr.7200s0187, Bostr.7305s0018, Bostr.7305s0032, Bostr.7305s0061, Bostr.7365s0008, Bostr.7365s0009, Bostr.7365s0032, Bostr.7522s0002, Bostr.7867s0042, Bostr.7867s0043, Bostr.7867s0075, Bostr.7867s0088, Bostr.7867s0089, Bostr.7867s0152, Bostr.7867s0200, Bostr.7867s0213, Bostr.7867s0243, Bostr.7867s0294, Bostr.7867s0299, Bostr.7867s0329, Bostr.7867s0330, Bostr.7867s0352, Bostr.7867s0375,
Bostr.7867s0432, Bostr.7867s0433, Bostr.7867s0458, Bostr.7867s0490, Bostr.7867s0510, Bostr.7867s0513, Bostr.7867s0544, Bostr.7867s0555, Bostr.7867s0559, Bostr.7867s0560, Bostr.7867s0576, Bostr.7867s0592, Bostr.7867s0609, Bostr.7867s0619, Bostr.7867s0668, Bostr.7867s0701, Bostr.7867s0710, Bostr.7867s0713, Bostr.7867s0741, Bostr.7867s0775, Bostr.7867s0853, Bostr.7867s0894, Bostr.7867s0901, Bostr.7867s0904, Bostr.7867s0937,
Bostr.7867s0944, Bostr.7867s0945, Bostr.7867s0968, Bostr.7867s0983, Bostr.7867s1017, Bostr.7867s1028, Bostr.7867s1039, Bostr.7867s1042, Bostr.7867s1043, Bostr.7867s1085, Bostr.7867s1087, Bostr.7867s1104, Bostr.7867s1147, Bostr.7867s1156, Bostr.7867s1187, Bostr.7867s1189, Bostr.7867s1207, Bostr.7867s1213, Bostr.7867s1216, Bostr.7867s1245, Bostr.7867s1257, Bostr.7867s1265, Bostr.7867s1313, Bostr.7867s1327, Bostr.7867s1328,
Bostr.7867s1411, Bostr.7867s1412, Bostr.7867s1484, Bostr.7867s1485, Bostr.7867s1523, Bostr.7867s1542, Bostr.7867s1592, Bostr.7903s0004, Bostr.7903s0006, Bostr.7903s0015, Bostr.7903s0024, Bostr.7903s0094, Bostr.7903s0099, Bostr.7903s0107, Bostr.7903s0137, Bostr.7903s0140, Bostr.7903s0146, Bostr.7903s0150, Bostr.7903s0157, Bostr.8169s0006, Bostr.8169s0014, Bostr.8169s0027, Bostr.8169s0043, Bostr.8169s0049, Bostr.8169s0051,
Bostr.8169s0055, Bostr.8647s0001, Bostr.8705s0009, Bostr.8819s0015, Bostr.8819s0058, Bostr.8819s0080, Bostr.8819s0095, Bostr.8819s0104, Bostr.8819s0148, Bostr.8819s0174, Bostr.9017s0027, Bostr.9345s0009, Bostr.9345s0043, Bostr.9345s0060, Bostr.9544s0001, Bostr.9600s0005, Bostr.9600s0012, Bostr.9600s0047, Bostr.9638s0008, Bostr.9638s0021, Bostr.9638s0023, Bostr.9638s0048, Bostr.9638s0050, Bostr.9638s0051, Bostr.9638s0053,
Bostr.9638s0056, Bostr.9638s0080, Bostr.9638s0096, Bostr.9638s0097, Bostr.9638s0104, Bostr.9638s0105, Bostr.9638s0110
